Organism: Roseovarius halotolerans. Proteins placed by automatic annotation (unreviewed entries).

Sub-pathway: glutaryl-CoA from L-lysine
Step 6 of 6: dihydrolipoyllysine-residue succinyltransferase (EC 2.3.1.61). Genes: sucB (ROH8110_03555, A0A1X6ZYM2)
  N(6)-[(R)-dihydrolipoyl]-L-lysyl-[protein] + succinyl-CoA = N(6)-[(R)-S(8)-succinyldihydrolipoyl]-L-lysyl-[protein] + CoA [RHEA:15213]

Pathway: L-lysine degradation via saccharopine pathway (amino-acid degradation) in Roseovarius halotolerans.
